# Phytohormone action > signalling peptides > NCRP (non-cysteine-rich-peptide) category > phytosulfokine activity > pythosulfokine precursor polypeptide (PSK)

Organism: Tarenaya hassleriana
Source: MapMan bin assignment (PLAZA 5.0)

Genes assigned to this bin (6):
- THA.LOC104819883
- THA.LOC104804198
- THA.LOC104805226
- THA.LOC104799535
- THA.LOC104825794
- THA.LOC104827714

Identifier: 11.10.1.2.1
Parent bin: Phytohormone action > signalling peptides > NCRP (non-cysteine-rich-peptide) category > phytosulfokine activity
